# Carbohydrate metabolism > nucleotide sugar biosynthesis > UDP-L-arabinose biosynthesis > UDP-D-xylose 4-epimerase

Organism: Beta vulgaris subsp. vulgaris
Source: MapMan bin assignment (MapMan store resource 534)

Genes assigned to this bin (1):
- bv5_109600_npwy

Identifier: 3.13.7.1
Parent bin: Carbohydrate metabolism > nucleotide sugar biosynthesis > UDP-L-arabinose biosynthesis
